Peptidoglycan biosynthesis in Sulfitobacter guttiformis

Class: Cell wall biogenesis. Proteins placed by automatic annotation (unreviewed entries).

Member: D-alanine--D-alanine ligase (EC 6.3.2.4). Genes: ddl (C8N30_0300, A0A420DNK4)
  2 D-alanine + ATP = D-alanyl-D-alanine + ADP + phosphate + H(+) [RHEA:11224]
Member: UDP-N-acetylmuramate dehydrogenase (EC 1.3.1.98). Genes: murB (C8N30_0301, A0A420DNA0)
  UDP-N-acetyl-alpha-D-muramate + NADP(+) = UDP-N-acetyl-3-O-(1-carboxyvinyl)-alpha-D-glucosamine + NADPH + H(+) [RHEA:12248]
Member: glutamate racemase (EC 5.1.1.3). Genes: murI (C8N30_0157, A0A420DN44)
  L-glutamate = D-glutamate [RHEA:12813]
Member: UDP-N-acetylmuramoyl-L-alanine--D-glutamate ligase (EC 6.3.2.9). Genes: murD (C8N30_0311, A0A420DNB0)
  UDP-N-acetyl-alpha-D-muramoyl-L-alanine + D-glutamate + ATP = UDP-N-acetyl-alpha-D-muramoyl-L-alanyl-D-glutamate + ADP + phosphate + H(+) [RHEA:16429]
Member: UDP-N-acetylglucosamine 1-carboxyvinyltransferase (EC 2.5.1.7). Genes: murA (C8N30_2255, A0A420DU45)
  phosphoenolpyruvate + UDP-N-acetyl-alpha-D-glucosamine = UDP-N-acetyl-3-O-(1-carboxyvinyl)-alpha-D-glucosamine + phosphate [RHEA:18681]
Member: UDP-N-acetylmuramate--L-alanine ligase (EC 6.3.2.8). Genes: murC (C8N30_0306, A0A420DNM4)
  UDP-N-acetyl-alpha-D-muramate + L-alanine + ATP = UDP-N-acetyl-alpha-D-muramoyl-L-alanine + ADP + phosphate + H(+) [RHEA:23372]
Member: UDP-N-acetylmuramoyl-L-alanyl-D-glutamate--2,6-diaminopimelate ligase (EC 6.3.2.13). Genes: murE (C8N30_0314, A0A420DNL5)
  UDP-N-acetyl-alpha-D-muramoyl-L-alanyl-D-glutamate + meso-2,6-diaminopimelate + ATP = UDP-N-acetyl-alpha-D-muramoyl-L-alanyl-gamma-D-glutamyl-meso-2,6-diaminopimelate + ADP + phosphate + H(+) [RHEA:23676]
Member: peptidoglycan glycosyltransferase (EC 2.4.99.28). Genes: C8N30_3125 (A0A420DIG7), C8N30_1320 (A0A420DRD7), mtgA (C8N30_1515, A0A420DRJ8), C8N30_1807 (A0A420DSK1), mrdB (C8N30_2024, A0A420DTB5)
  [GlcNAc-(1->4)-Mur2Ac(oyl-L-Ala-gamma-D-Glu-L-Lys-D-Ala-D-Ala)](n)-di-trans,octa-cis-undecaprenyl diphosphate + beta-D-GlcNAc-(1->4)-Mur2Ac(oyl-L-Ala-gamma-D-Glu-L-Lys-D-Ala-D-Ala)-di-trans,octa-cis-undecaprenyl diphosphate = [GlcNAc-(1->4)-Mur2Ac(oyl-L-Ala-gamma-D-Glu-L-Lys-D-Ala-D-Ala)](n+1)-di-trans,octa-cis-undecaprenyl diphosphate + di-trans,octa-cis-undecaprenyl diphosphate + H(+) [RHEA:23708]
Member: UDP-N-acetylmuramoyl-tripeptide--D-alanyl-D-alanine ligase (EC 6.3.2.10). Genes: murF (C8N30_0313, A0A420DNB4)
  D-alanyl-D-alanine + UDP-N-acetyl-alpha-D-muramoyl-L-alanyl-gamma-D-glutamyl-meso-2,6-diaminopimelate + ATP = UDP-N-acetyl-alpha-D-muramoyl-L-alanyl-gamma-D-glutamyl-meso-2,6-diaminopimeloyl-D-alanyl-D-alanine + ADP + phosphate + H(+) [RHEA:28374]
Member: phospho-N-acetylmuramoyl-pentapeptide-transferase (EC 2.7.8.13). Genes: mraY (C8N30_0312, A0A420DNI0)
  UDP-N-acetyl-alpha-D-muramoyl-L-alanyl-gamma-D-glutamyl-meso-2,6-diaminopimeloyl-D-alanyl-D-alanine + di-trans,octa-cis-undecaprenyl phosphate = di-trans,octa-cis-undecaprenyl diphospho-N-acetyl-alpha-D-muramoyl-L-alanyl-D-glutamyl-meso-2,6-diaminopimeloyl-D-alanyl-D-alanine + UMP [RHEA:28386]
Member: undecaprenyldiphospho-muramoylpentapeptide beta-N-acetylglucosaminyltransferase (EC 2.4.1.227). Genes: murG (C8N30_0307, A0A420DNI8)
  di-trans,octa-cis-undecaprenyl diphospho-N-acetyl-alpha-D-muramoyl-L-alanyl-D-glutamyl-meso-2,6-diaminopimeloyl-D-alanyl-D-alanine + UDP-N-acetyl-alpha-D-glucosamine = di-trans,octa-cis-undecaprenyl diphospho-[N-acetyl-alpha-D-glucosaminyl-(1->4)]-N-acetyl-alpha-D-muramoyl-L-alanyl-D-glutamyl-meso-2,6-diaminopimeloyl-D-alanyl-D-alanine + UDP + H(+) [RHEA:31227]
Other members. Genes: C8N30_2856 (A0A420DHR6), C8N30_2942 (A0A420DHY9), C8N30_3428 (A0A420DJC5), C8N30_0601 (A0A420DPC7), C8N30_1579 (A0A420DS80), C8N30_1581 (A0A420DS85), C8N30_1883 (A0A420DSZ8), C8N30_1913 (A0A420DT26), murJ (C8N30_2003, A0A420DTC8), C8N30_2063 (A0A420DTI4)
